Organism: Hafnia alvei FB1. Proteins placed by automatic annotation (unreviewed entries).

Member: aconitate hydratase (EC 4.2.1.3); 2-methylisocitrate dehydratase (EC 4.2.1.99). Genes: AT03_18045 (A0A097R5Y1)
  citrate = D-threo-isocitrate [RHEA:10336]
  (2S,3R)-3-hydroxybutane-1,2,3-tricarboxylate = 2-methyl-cis-aconitate + H2O [RHEA:17941]

Pathway: propanoate degradation (organic acid metabolism) in Hafnia alvei FB1.
